A KEGG organism pathway
Organism: Streptomyces solicathayae (Prokaryotes > Bacteria > Actinomycetota > Streptomyces)
Projected from a reference pathway through KEGG orthologs, so not all of it need apply to this organism.
Only part of this genome's gene assignments is listed here.

Reaction sequence 1 (genes listed for only part of it)
Step 1: 2-Oxoglutarate + Enzyme N6-(lipoyl)lysine => [Dihydrolipoyllysine-residue succinyltransferase] S-succinyldihydrolipoyllysine. Reaction R00621 then R03316 or R01700.
Step 2: [Dihydrolipoyllysine-residue succinyltransferase] S-succinyldihydrolipoyllysine <=> Succinyl-CoA + Enzyme N6-(dihydrolipoyl)lysine. Reaction R02570.
Step 3: Enzyme N6-(dihydrolipoyl)lysine <=> Enzyme N6-(lipoyl)lysine. Enzyme N6-(dihydrolipoyl)lysine + NAD+ <=> Enzyme N6-(lipoyl)lysine + NADH + H+ (R07618, EC 1.8.1.4). Catalysed by dihydrolipoyl dehydrogenase: lpdA (R2D22_18810), lpdA (R2D22_26780).
Step 4: Succinyl-CoA <=> Succinate. ATP + Succinate + CoA <=> ADP + Orthophosphate + Succinyl-CoA (R00405, EC 6.2.1.5). Catalysed by succinyl-CoA synthetase alpha subunit: sucD (R2D22_14695); succinyl-CoA synthetase beta subunit: sucC (R2D22_14700).
Step 5: Succinate <=> Fumarate. Quinone + Succinate <=> Hydroquinone + Fumarate (R02164, EC 1.3.5.1). Catalysed by succinate dehydrogenase flavoprotein subunit: R2D22_04665.
Step 6: Fumarate <=> (S)-Malate. (S)-Malate <=> Fumarate + H2O (R01082, EC 4.2.1.2). Catalysed by fumarate hydratase, class I: R2D22_13260.
Step 7: (S)-Malate => Oxaloacetate. Reaction R00342 or R00361.

Reaction sequence 2
Step 1: Pyruvate + Thiamin diphosphate => 2-(alpha-Hydroxyethyl)thiamine diphosphate. Pyruvate + Thiamin diphosphate <=> 2-(alpha-Hydroxyethyl)thiamine diphosphate + CO2 (R00014, EC 1.2.4.1). Catalysed by pyruvate dehydrogenase E1 component subunit alpha: pdhA (R2D22_34075); pyruvate dehydrogenase E1 component: aceE (R2D22_25600), aceE (R2D22_26765).
Step 2: 2-(alpha-Hydroxyethyl)thiamine diphosphate + Enzyme N6-(lipoyl)lysine <=> [Dihydrolipoyllysine-residue acetyltransferase] S-acetyldihydrolipoyllysine + Thiamin diphosphate (R03270, EC 1.2.4.1). Catalysed by pyruvate dehydrogenase E1 component subunit alpha: pdhA; pyruvate dehydrogenase E1 component: aceE.
Step 3: [Dihydrolipoyllysine-residue acetyltransferase] S-acetyldihydrolipoyllysine <=> Acetyl-CoA + Enzyme N6-(dihydrolipoyl)lysine. Acetyl-CoA + Enzyme N6-(dihydrolipoyl)lysine <=> CoA + [Dihydrolipoyllysine-residue acetyltransferase] S-acetyldihydrolipoyllysine (R02569, EC 2.3.1.12). Catalysed by pyruvate dehydrogenase E2 component (dihydrolipoyllysine-residue acetyltransferase): R2D22_34065.
* Alternative to steps 1-3: Pyruvate => Acetyl-CoA. Pyruvate + CoA + NAD+ <=> Acetyl-CoA + CO2 + NADH + H+ (R00209, EC 1.2.1.104). Catalysed by pyruvate dehydrogenase E1 component subunit alpha: pdhA; pyruvate dehydrogenase E1 component: aceE; dihydrolipoyl dehydrogenase: lpdA; pyruvate dehydrogenase E2 component (dihydrolipoyllysine-residue acetyltransferase): R2D22_34065.
Step 4: Enzyme N6-(dihydrolipoyl)lysine <=> Enzyme N6-(lipoyl)lysine. Reaction R07618 (lpdA), as in step 3 of reaction sequence 1.

Reaction sequence 3 (genes listed for only part of it)
Step 1: Oxaloacetate + Acetyl-CoA <=> Citrate. Reaction R00351.
Step 2: Citrate <=> Isocitrate. Citrate <=> cis-Aconitate + H2O (R01325, EC 4.2.1.3). Catalysed by aconitate hydratase A / 2-methylisocitrate dehydratase: acnA (R2D22_09000). Then: Isocitrate <=> cis-Aconitate + H2O (R01900, EC 4.2.1.3). Catalysed by aconitate hydratase A / 2-methylisocitrate dehydratase: acnA. Alternatively: Citrate <=> Isocitrate (R01324, EC 4.2.1.3). Catalysed by aconitate hydratase A / 2-methylisocitrate dehydratase: acnA.
Step 3: Isocitrate => 2-Oxoglutarate. Reaction R01899 then R00268 or R00267 or R00709.

The pathway described above: Citrate cycle (TCA cycle) - Streptomyces solicathayae
KEGG pathway ssli00020
Class: Metabolism > Carbohydrate metabolism

Modules complete in this genome
* Citrate cycle, first carbon oxidation, oxaloacetate => 2-oxoglutarate (M00010)
* Citrate cycle, second carbon oxidation, 2-oxoglutarate => oxaloacetate (M00011)
* Gluconeogenesis, oxaloacetate => fructose-6P (M00003)
* Pyruvate oxidation, pyruvate => acetyl-CoA (M00307)
